Organism: Clostridium gasigenes. Proteins placed by automatic annotation (unreviewed entries).

Sub-pathway: S-adenosyl-L-methionine from L-methionine
Step 1 of 1: methionine adenosyltransferase (EC 2.5.1.6). Genes: metK (SAMN04488529_10435, A0A1H0RW52)
  L-methionine + ATP + H2O = S-adenosyl-L-methionine + phosphate + diphosphate [RHEA:21080]

Pathway: S-adenosyl-L-methionine biosynthesis (amino-acid biosynthesis) in Clostridium gasigenes.
